Lipid metabolism > sphingolipid biosynthesis > ceramide kinase
Actinidia chinensis, MapMan bin assignment (PLAZA 5.0)

Identifier: 5.4.13
Parent bin: Lipid metabolism > sphingolipid biosynthesis

Genes assigned to this bin (2):
- Actinidia13602
- Actinidia24978
